DTTP biosynthesis in Altericroceibacterium endophyticum

Class: Pyrimidine metabolism. Proteins placed by automatic annotation (unreviewed entries).

Member: thymidylate synthase (EC 2.1.1.45). Genes: thyA (GRI91_02765, A0A6I4T3D7)
  dUMP + (6R)-5,10-methylene-5,6,7,8-tetrahydrofolate = 7,8-dihydrofolate + dTMP [RHEA:12104]
